Pentose phosphate pathway in Pseudomonas mangiferae

Class: Carbohydrate degradation. Proteins placed by automatic annotation (unreviewed entries).

Sub-pathway: D-ribose 5-phosphate from D-ribulose 5-phosphate (non-oxidative stage)
Step 1 of 1: ribose-5-phosphate isomerase (EC 5.3.1.6). Genes: rpiA (FM069_21025, A0A553GTI6)
  aldehydo-D-ribose 5-phosphate = D-ribulose 5-phosphate [RHEA:14657]

Sub-pathway: D-glyceraldehyde 3-phosphate and beta-D-fructose 6-phosphate from D-ribose 5-phosphate and D-xylulose 5-phosphate (non-oxidative stage)
Step 2 of 3: transaldolase (EC 2.2.1.2). Genes: tal (FM069_10780, A0A553GZS8)
  D-sedoheptulose 7-phosphate + D-glyceraldehyde 3-phosphate = D-erythrose 4-phosphate + beta-D-fructose 6-phosphate [RHEA:17053]

Sub-pathway: D-ribulose 5-phosphate from D-glucose 6-phosphate (oxidative stage)
Step 1 of 3: glucose-6-phosphate dehydrogenase (NADP(+)) (EC 1.1.1.49); glucose-6-phosphate dehydrogenase [NAD(P)(+)] (EC 1.1.1.363). Genes: zwf (FM069_17865, A0A553GVF9), zwf (FM069_07580, A0A553H1G9)
  D-glucose 6-phosphate + NADP(+) = 6-phospho-D-glucono-1,5-lactone + NADPH + H(+) [RHEA:15841]
Step 2 of 3: 6-phosphogluconolactonase (EC 3.1.1.31). Genes: pgl (FM069_07585, A0A553H1G5)
  6-phospho-D-glucono-1,5-lactone + H2O = 6-phospho-D-gluconate + H(+) [RHEA:12556]
